Nucleotide metabolism

Organism: Medicago truncatula
Source: Plant Reactome R-MTR-5655149; GO: nucleotide metabolic process (GO:0009117)

Inferred computationally, by protein orthology, from the curated rice pathway; names of forms and residue numbers follow that pathway's proteins.

Parent pathway: Metabolism and regulation
Child pathways:
- PRPP biosynthesis I
- Ureide biosynthesis

Genes (sub-pathways included) (10): LOC11407878, LOC11424362, LOC11426650, LOC11431418, LOC11437238, LOC11439043, LOC120579729, LOC25483173, LOC25500166, LOC25500241